Organism: Digitaria exilis
Source: MapMan bin assignment (PLAZA 5.0)

Magnesium dechelatase (4):
Dexi2A01G0024140 Dexi2B01G0022800 Dexi7A01G0024230 Dexi7B01G0024750

Pheophytin pheophorbide hydrolase (2):
Dexi7B01G0021590, Dexi7A01G0020910

Pheophorbide a oxygenase (1):
Dexi9A01G0047130

Red catabolite reductase (4):
Dexi9A01G0024090, Dexi9A01G0024110, Dexi9B01G0024020, Dexi9B01G0024050

MapMan bin: Coenzyme metabolism > chlorophyll metabolism > chlorophyll catabolism > PAO-phyllobilin pathway
Identifier: 7.13.2.5
Parent bin: Coenzyme metabolism > chlorophyll metabolism > chlorophyll catabolism
Child terms with annotated genes: Coenzyme metabolism > chlorophyll metabolism > chlorophyll catabolism > PAO-phyllobilin pathway > magnesium dechelatase (SGR) (4); Coenzyme metabolism > chlorophyll metabolism > chlorophyll catabolism > PAO-phyllobilin pathway > pheophytin pheophorbide hydrolase (PPH) (2); Coenzyme metabolism > chlorophyll metabolism > chlorophyll catabolism > PAO-phyllobilin pathway > pheophorbide a oxygenase (PAO) (1); Coenzyme metabolism > chlorophyll metabolism > chlorophyll catabolism > PAO-phyllobilin pathway > red chlorophyll catabolite reductase (RCCR) (4)
